AGORA2 Desulfovibrio desulfuricans subsp desulfuricans str G20: Alanine and aspartate metabolism
Organism: Desulfovibrio desulfuricans subsp desulfuricans str G20
8 reactions and 15 genes.

reaction | equation | compartment | EC | gene rule | PMID
ALAD_L: L-alanine dehydrogenase | L-alanine + H2O + NAD+ → H+ + NADH + Ammonium + Pyruvate | cytosol | 1.4.1.1 | 207559.7.1548.peg | -
ALAR: Alanine Racemase | L-alanine ⇌ D-alanine | cytosol | 5.1.1.1 | 207559.7.1541.peg | -
ALAALA: D-alanine--D-alanine ligase (EC 6.3.2.4) | 2 D-alanine + ATP → ADP + D-Alanyl-D-alanine + H+ + phosphate | cytosol | 6.3.2.4 | - | -
ARGSS: Argininosuccinate Synthase | L-aspartate + ATP + L-citrulline → AMP + N(omega)-(L-Arginino)succinate + H+ + Diphosphate | cytosol | 6.3.4.5 | 207559.7.2501_23.peg | -
ARGSL: Argininosuccinate Lyase | N(omega)-(L-Arginino)succinate ⇌ L-arginine + Fumarate | cytosol | 4.3.2.1 | 207559.7.2500_26.peg or 207559.7.2943_25.peg | -
ASNS1: Asparagine Synthase (Glutamine-Hydrolysing) | L-aspartate + ATP + L-glutamine + H2O → AMP + L-asparagine + L-glutamate + H+ + Diphosphate | cytosol | 6.3.5.4 | 207559.7.2836_11.peg or 207559.7.3243_11.peg or 207559.7.3571_11.peg | -
ASPTA: Aspartate Transaminase | 2-Oxoglutarate + L-aspartate ⇌ L-glutamate + Oxaloacetate | cytosol | 2.6.1.1 | 207559.7.1109.peg or 207559.7.3484.peg or 207559.7.516.peg or 207559.7.624.peg | -
ASPT: L-aspartase | L-aspartate → Fumarate + Ammonium | cytosol | 4.3.1.1 | DDE_RS14355 or DDE_RS07560 or DDE_RS16295 | -